A KEGG organism pathway
Organism: Marinobacter salarius (Prokaryotes > Bacteria > other Gammaproteobacteria > Marinobacter)
Genes are placed on KEGG's reference pathway by orthology. The organism may not use every step.

Reactions:
- 1-Hydroxymethylnaphthalene => 1-Naphthaldehyde. 1-Hydroxymethylnaphthalene + NAD+ <=> 1-Naphthaldehyde + NADH + H+ (R06917, EC 1.1.1.1). Catalysed by alcohol dehydrogenase: AU15_06480; S-(hydroxymethyl)glutathione dehydrogenase / alcohol dehydrogenase: AU15_09395.
- (2-Naphthyl)methanol => 2-Naphthaldehyde. (2-Naphthyl)methanol + NAD+ <=> 2-Naphthaldehyde + NADH + H+ (R06927, EC 1.1.1.1). Catalysed by alcohol dehydrogenase: AU15_06480; S-(hydroxymethyl)glutathione dehydrogenase / alcohol dehydrogenase: AU15_09395.

This pathway is Naphthalene degradation - Marinobacter salarius.
KEGG pathway msr00626
Class: Metabolism > Xenobiotics biodegradation and metabolism
